Tyrosine metabolism - Niallia sp. Man26
KEGG pathway nil00350
Organism: Niallia sp. Man26 (Prokaryotes > Bacteria > Bacilli > Niallia)
Projected from a reference pathway through KEGG orthologs, so not all of it need apply to this organism.
Only part of this genome's gene assignments is listed here.
Class: Metabolism > Amino acid metabolism

[Reactions]
L-Tyrosine <=> 3-(4-Hydroxyphenyl)pyruvate. L-Tyrosine + 2-Oxoglutarate <=> 3-(4-Hydroxyphenyl)pyruvate + L-Glutamate (R00734, EC 2.6.1.1, 2.6.1.9). Catalysed by aspartate aminotransferase: L8T27_012345; histidinol-phosphate aminotransferase: hisC (L8T27_012460).
4-Hydroxyphenylacetate => 3,4-Dihydroxyphenylacetate. 4-Hydroxyphenylacetate + Oxygen + NADH + H+ <=> 3,4-Dihydroxyphenylacetate + NAD+ + H2O (R02698, EC 1.14.14.9). Catalysed by 4-hydroxyphenylacetate 3-monooxygenase: hpaB (L8T27_011560); FAD reductase [NAD(P)H]: L8T27_005470.
3-Hydroxyphenylacetate => 3,4-Dihydroxyphenylacetate. 3-Hydroxyphenylacetate + Oxygen + NADH + H+ <=> 3,4-Dihydroxyphenylacetate + NAD+ + H2O (R03299, EC 1.14.14.9). Catalysed by 4-hydroxyphenylacetate 3-monooxygenase: hpaB; FAD reductase [NAD(P)H]: L8T27_005470.
3,4-Dihydroxyphenylethyleneglycol <=> 3,4-Dihydroxymandelaldehyde. 3,4-Dihydroxyphenylethyleneglycol + NAD+ <=> 3,4-Dihydroxymandelaldehyde + NADH + H+ (R04880, EC 1.1.1.1). Catalysed by acetaldehyde dehydrogenase / alcohol dehydrogenase: adhE (L8T27_016580); alcohol dehydrogenase, propanol-preferring: adhP (L8T27_019210).
